Gut microbiome atlas model msp_0819: Streptomycin biosynthesis
Organism: Candidatus Gastranaerophilales bacterium HUM 2 / Candidatus Melainabacteria bacterium MEL.A1 (metagenomic species pangenome msp_0819)
6 reactions.
The model file names no subsystems; reactions are grouped by the subsystem or pathway that their identifiers have in BiGG, VMH, KEGG or MetaCyc, so a group may be only a fragment of its pathway.

1. ATP:D-glucose 6-phosphotransferase (rxn00216), EC 2.7.1.1, 2.7.1.2
   ATP + D-Glucose -> ADP + D-glucose-6-phosphate  (cytosol)

2. myo-Inositol:NAD+ 2-oxidoreductase (rxn00879), EC 1.1.1.18
   NADH + H+ + 2-Inosose -> NAD + L-Inositol  (cytosol)

3. dTTP:alpha-D-glucose-1-phosphate thymidylyltransferase (rxn01675), EC 2.7.7.24, 2.7.7.33
   Glucose-1-phosphate + TTP <-> PPi + dTDPglucose  (cytosol)

4. dTDPglucose 4,6-hydro-lyase (rxn01997), EC 4.2.1.46
   dTDPglucose -> H2O + dTDP-4-oxo-6-deoxy-D-glucose  (cytosol)

5. dTDP-4-dehydro-6-deoxy-D-glucose 3,5-epimerase (rxn02000), EC 5.1.3.13
   dTDP-4-oxo-6-deoxy-D-glucose <-> dTDP-4-oxo-L-rhamnose  (cytosol)

6. dTDP-6-deoxy-L-mannose:NADP+ 4-oxidoreductase (rxn02003), EC 1.1.1.133
   NADPH + H+ + dTDP-4-oxo-L-rhamnose -> NADP + dTDP-rhamnose  (cytosol)